Organism: Triticum dicoccoides
Source: MapMan bin assignment (PLAZA 5.0)

Preprophase microtubule organization (37):
- LOC119269382 (protein MOR1)
- LOC119285791 (protein ABERRANT POLLEN TRANSMISSION 1-like)
- LOC119291534 (serine/threonine-protein phosphatase PP2A-4 catalytic subunit)
- LOC119294642 (protein SABRE-like)
- LOC119295899 (protein ABERRANT POLLEN TRANSMISSION 1-like)
- LOC119301040 (protein TONNEAU 1b-like)
- LOC119301141 (serine/threonine-protein phosphatase 2A 65 kDa regulatory subunit A)
- LOC119308557 (protein TONNEAU 1b-like)
- LOC119308675 (serine/threonine-protein phosphatase 2A 65 kDa regulatory subunit A)
- LOC119317124 (CLIP-associated protein-like)
- LOC119323028 (serine/threonine-protein phosphatase PP2A-3 catalytic subunit-like)
- LOC119323362 (CLIP-associated protein-like)
- LOC119332502 (serine/threonine-protein phosphatase PP2A-1 catalytic subunit)
- LOC119346961 (microtubule-binding protein TANGLED1-like)
- LOC119354710 (protein LONGIFOLIA 1-like)
- LOC119355690 (CLIP-associated protein-like)
- LOC119363047 (protein LONGIFOLIA 1-like)
- LOC119363909 (protein LONGIFOLIA 1-like)
- LOC119364848 (CLIP-associated protein-like)
- TRIDC1AG012860
- TRIDC1AG041910
- TRIDC1BG017110
- TRIDC2AG022470
- TRIDC2AG047320
- TRIDC2AG067890
- TRIDC2BG049880
- TRIDC2BG073120
- TRIDC3BG055190
- TRIDC4AG002800
- TRIDC4AG044610
- TRIDC5AG065260
- TRIDC5BG044740
- TRIDC5BG070200
- TRIDC6AG057590
- TRIDC6BG000820
- TRIDC6BG067110
- TRIDC7BG042970

Formation (33):
- TRIDC3AG075990
- LOC119325373 (dynamin-related protein 1A-like)
- TRIDC4AG003130
- TRIDC5AG064550
- LOC119316772 (probable protein transport Sec1a)
- LOC119304131 (nucleolin 1-like)
- LOC119328654 (novel plant SNARE 11-like)
- LOC119312300 (vesicle-associated membrane protein 721)
- LOC119286884 (dynamin-related protein 1C-like)
- TRIDC4BG058310
- LOC119349424 (syntaxin-71-like)
- TRIDC1BG037660
- TRIDC1BG006490
- LOC119352969 (probable protein transport Sec1a)
- TRIDC4BG048570
- TRIDC1BG064990
- LOC119314724 (dynamin-related protein 1A-like)
- LOC119362032 (probable protein transport Sec1a)
- TRIDC2BG039360
- TRIDC2AG032880
- TRIDC1AG032270
- TRIDC7AG007110
- LOC119322140 (probable protein transport Sec1a)
- LOC119275073 (serine/threonine-protein kinase Aurora-2)
- LOC119305504 (syntaxin-71-like)
- LOC119267215 (serine/threonine-protein kinase Aurora-2-like)
- TRIDC4BG007480
- LOC119355572 (dynamin-related protein 5A-like)
- TRIDC1AG004630
- LOC119290847 (syntaxin-71-like)
- LOC119336841 (novel plant SNARE 11-like)
- TRIDC4AG062730
- TRIDC3BG087360

Phragmoplast microtubule organization (23):
LOC119299433, TRIDC2AG062730, LOC119332342, TRIDC1AG055640, TRIDC2BG079460, LOC119334869, LOC119341773, TRIDC2BG022610, LOC119318448, LOC119276733, LOC119332394, LOC119307578, LOC119356884, TRIDC2BG066680, LOC119323130, LOC119267895, LOC119270570, LOC119268787, LOC119353183, LOC119275747, LOC119336848, LOC119362299, LOC119303152

Phragmoplast disassembly (24):
LOC119268797, LOC119269209, LOC119270132, LOC119277207, LOC119287751, LOC119291785, LOC119311882, LOC119315093, LOC119320096, LOC119322933, LOC119327946, LOC119329785, LOC119331554, LOC119335676, LOC119338382, LOC119357114, TRIDC1AG027930, TRIDC3BG044750, TRIDC4AG014520, TRIDC4AG055280, TRIDC4BG035610, TRIDC5AG032410, TRIDC5AG057630, TRIDC7BG001200

Endoplasmic reticulum (ER) reorganisation (52):
TRIDC6BG071430 TRIDC6AG035630 LOC119303398 TRIDC4BG002810 TRIDC5BG051270-36927 LOC119268916 TRIDC3BG044250 LOC119336147 TRIDC3BG035470 LOC119276872 LOC119268242 LOC119367911 TRIDC4AG018590 TRIDC2AG060470 TRIDC2BG084190 LOC119307466 LOC119298770 TRIDC3AG044860 TRIDC3BG007940 TRIDC1BG000770 LOC119318709 TRIDC2AG005500 LOC119287718 TRIDC4AG045630 TRIDC3BG030590
LOC119324802 TRIDC2BG039600 TRIDC1BG000820 TRIDC3BG050800 LOC119327761 LOC119349098 LOC119342993 LOC119317139 LOC119321978 TRIDC5AG008360 TRIDC1AG000240 TRIDC3AG005820 TRIDC5BG064510 LOC119278890 TRIDC3AG039070 TRIDC3AG020310 LOC119366268 TRIDC4BG030730 LOC119302792 LOC119357004 TRIDC5BG051270-55936 TRIDC2BG063930 LOC119354633 TRIDC4AG010470 TRIDC2AG076850
TRIDC1AG055010 TRIDC1BG062930

MapMan bin: Cell cycle organisation > cytokinesis
Identifier: 13.4
Parent bin: Cell cycle organisation
Child terms with annotated genes: Cell cycle organisation > cytokinesis > preprophase microtubule organization (37); Cell cycle organisation > cytokinesis > cell-plate formation (33); Cell cycle organisation > cytokinesis > phragmoplast microtubule organization (23); Cell cycle organisation > cytokinesis > phragmoplast disassembly (24); Cell cycle organisation > cytokinesis > endoplasmic reticulum (ER) reorganisation (52)
